Protein homeostasis > ubiquitin-proteasome system > ubiquitin-fold protein conjugation > SUMO conjugation (sumoylation) > SUMO activating E1 heterodimer
Oryza brachyantha, MapMan bin assignment (PLAZA 5.0)

Identifier: 19.2.2.2.2
Parent bin: Protein homeostasis > ubiquitin-proteasome system > ubiquitin-fold protein conjugation > SUMO conjugation (sumoylation)
Child terms with annotated genes: Protein homeostasis > ubiquitin-proteasome system > ubiquitin-fold protein conjugation > SUMO conjugation (sumoylation) > SUMO activating E1 heterodimer > small component SAE1 (1); Protein homeostasis > ubiquitin-proteasome system > ubiquitin-fold protein conjugation > SUMO conjugation (sumoylation) > SUMO activating E1 heterodimer > large component SAE2 (1)

Protein homeostasis > ubiquitin-proteasome system > ubiquitin-fold protein conjugation > SUMO conjugation (sumoylation) > SUMO activating E1 heterodimer > small component SAE1 (1):
LOC102717102

Protein homeostasis > ubiquitin-proteasome system > ubiquitin-fold protein conjugation > SUMO conjugation (sumoylation) > SUMO activating E1 heterodimer > large component SAE2 (1):
- LOC102720161 (SUMO-activating enzyme subunit 2)
